A KEGG organism pathway
Organism: Piezobacter thermophilus JCM 14636 (Prokaryotes > Bacteria > Alphaproteobacteria > Rhodobacterales)
Genes are placed on KEGG's reference pathway by orthology. The organism may not use every step.
Only part of this genome's gene assignments is listed here.

[Reactions]
- 4-Maleylacetoacetate <=> 4-Fumarylacetoacetate (R03181, EC 5.2.1.2). Catalysed by maleylacetoacetate isomerase: maiA (JCM14636_03980).

The pathway described above: Tyrosine metabolism - Piezobacter thermophilus JCM 14636
KEGG pathway pthr00350
Class: Metabolism > Amino acid metabolism
